FMN biosynthesis in Pseudolactococcus laudensis

Class: Cofactor biosynthesis. Proteins placed by automatic annotation (unreviewed entries).

Sub-pathway: FMN from riboflavin (ATP route)
Step 1 of 1: riboflavin kinase (EC 2.7.1.26); FAD synthase (EC 2.7.7.2). Genes: HZR21_07455 (A0A7V8N1W9)
  riboflavin + ATP = FMN + ADP + H(+) [RHEA:14357]
  FMN + ATP + H(+) = FAD + diphosphate [RHEA:17237]
